MapMan bin: Lipid metabolism > glycerolipid biosynthesis > phosphatidylethanolamine > extramitochondrial phosphatidylserine decarboxylation pathway > phosphatidylserine decarboxylase
Species: Zostera marina
Database: MapMan bin assignment (PLAZA 5.0)
Identifier: 5.2.4.2.1
Parent bin: Lipid metabolism > glycerolipid biosynthesis > phosphatidylethanolamine > extramitochondrial phosphatidylserine decarboxylation pathway

Genes assigned to this bin (1):
- Zosma05g16240
